UDP-N-acetyl-alpha-D-glucosamine biosynthesis in Symbiodinium pilosum

Class: Nucleotide-sugar biosynthesis. Proteins placed by automatic annotation (unreviewed entries).

Other members. Genes: ycf52 (SPIL2461_LOCUS12726, A0A812SPB5), yitI (SPIL2461_LOCUS19168, A0A812WM36)
